# Lipid metabolism > lipid degradation > phospholipase activities > phospholipase C activities

Organism: Lonicera japonica
Source: MapMan bin assignment (PLAZA 5.0)

Lipid metabolism > lipid degradation > phospholipase activities > phospholipase C activities > phospholipase C (nPLC) (6):
- Lj7A557T58
- Lj7A172T25
- Lj5A95T77
- Lj2A815T25
- Lj9A611T97
- Lj2A1081T40

Identifier: 5.7.2.3
Parent bin: Lipid metabolism > lipid degradation > phospholipase activities
Child terms with annotated genes: Lipid metabolism > lipid degradation > phospholipase activities > phospholipase C activities > phospholipase C (nPLC) (6)
